EMBL GEMs Nocardia harenae NBRC 108248: Aromatic Compound degradation
Organism: Nocardia harenae NBRC 108248
11 reactions and 8 genes.
The model file names no subsystems; reactions are grouped by the subsystem or pathway that their identifiers have in BiGG, VMH, KEGG or MetaCyc, so a group may be only a fragment of its pathway.

- NAD+ + Benzyl alcohol <=> H+ + NADH + Benzaldehyde in the cytosol. Benzyl alcohol dehydrogenase (EC 1.1.1.90), encoded by WP_067650376.1.
- H2O + NAD+ + Benzaldehyde => 2 H+ + NADH + Benzoate in the cytosol. Benzaldehyde dehydrogenase (EC 1.2.1.29), encoded by WP_067659725.1 or WP_084505164.1.
- 4 H+ + Succinyl-CoA + Benzoate <=> Succinate + Benzoyl-CoA in the cytosol. Succinyl:benzoate CoA transferase, encoded by WP_084505769.1.
- Succinyl-CoA + Benzylsuccinate <=> Succinate + Benzylsuccinyl-CoA in the cytosol. Benzylsuccinate CoA-transferase (EC 2.8.3.15), no gene assigned.
- 4-Hydroxybenzoate + Succinyl-CoA <=> Succinate + 4 hydroxybenoyl CoA in the cytosol. Succinyl:4-hydroxybenzoate CoA transferase, encoded by WP_084505769.1.
- 6 H+ + 4 hydroxybenoyl CoA + Ferredoxin (reduced form 4:2) => H2O + Benzoyl-CoA + Ferredoxin (oxidized form 4:2) in the cytosol. 4-hydroxybenzoylCoA reducatse, no gene assigned.
- FADH2 + E-Phenylitaconyl-CoA => FAD + Benzylsuccinyl-CoA in the cytosol. Benzylsuccinyl-CoA dehydrogenase, encoded by WP_067650346.1.
- Fumarate + Toluene <=> Benzylsuccinate in the cytosol. Benzylsuccinate synthase (EC 4.1.99.11), no gene assigned.
- H2O + E-Phenylitaconyl-CoA <=> (Hydroxymethylphenyl)succinyl-CoA in the cytosol. Phenylitaconyl-CoA hydratase (EC 4.2.1.-), encoded by WP_084505337.1.
- NAD+ + (Hydroxymethylphenyl)succinyl-CoA <=> H+ + NADH + O-Succinylbenzoyl-CoA in the cytosol. 2-[hydroxy(phenyl)methyl]-succinyl-CoA dehydrogenase, encoded by WP_067650859.1 and WP_067650862.1.
- H2O + NAD+ + 4-Hydroxybenzaldehyde => 4-Hydroxybenzoate + 2 H+ + NADH in the cytosol. VNDH 2 (EC 1.2.1.64), encoded by WP_067659725.1.